16p11.2 proximal deletion syndrome
Organism: Bos taurus. WikiPathways WP4949.
This pathway was inferred from Homo sapiens pathway WP4949.gpml (WP4949_r140507) with a 94.0% conversion rate.
Classified as: disease pathway; chromosomal deletion syndrome; genetic disease; chromosome 16p11.2 deletion syndrome

16p11.2 proximal deletion syndrome is a rare genetic disorder (copy number variation) caused by a deletion in the region of chromosome 16 from 29,592,751 to 30,190,593 bp (GRCh37). The breakpoints are from: Dell'Edera 2018 PMID: 29609622.

Interactions:
- BPTF inhibits MAZ (PMID 10727212)
- phthalic acid inhibits QPRT (PMID 24038671)
- ASPHD1 -- Function unclear Enzymatic activity dioxygenase activity
- SPN binds EZR (PMID 9616160)
- SPN binds MSN (PMID 9616160)
- EZR -- Lymphocyte trafficking Lympthocyte polarization
- Lymphocyte trafficking Lympthocyte polarization -- MSN
- C25H16orf54 -- unknown function
- ZG16 stimulates located in zymogen granule membrane involved in protein secretion [vesicle] (PMID 17307141)
- PRRT2 stimulates [Neurotransmitter release cycle] (PMID 26598493, 31784983)
- [Neurotransmitter release cycle] -- exact function unknown but involved in movement disorders in genetic epilepsies
- PAGR1 (PRRT2) binds PAXIP1:PAGR1 (PRRT2) complex (PMID 19124460)
- PAGR1 (PRRT2) inhibits NR3C1 (PMID 23161582)
- PAGR1 (PRRT2) inhibits PPARG (PMID 23161582)
- PAGR1 (PRRT2) inhibits [Glucocorticoid receptor pathway] (PMID 23161582)
- PAXIP1:PAGR1 (PRRT2) complex stimulates KMT2C:KMT2D complex (PMID 19124460)
- KMT2C:KMT2D complex stimulates [Histone modifications] (PMID 19124460)
- [Histone modifications] inhibits [Glucocorticoid receptor pathway]
- MVP binds ESR1 (inhibited by Sodium molybdate; PMID 9628887)
- MVP binds PTEN (PMID 12177006)
- MVP binds PARP4 (PMID 10477748)
- SEZ6L2 -- Function unclear involved in neuronal ER trafficking
- (quinolinate, 5-phospho-α-D-ribose 1-diphosphate) is converted to (nicotinate β-D-ribonucleotide, diphosphate(3−), CO₂) (catalysed by QPRT; PMID 9473669, 17868694, 24038671)
- (nicotinate β-D-ribonucleotide, diphosphate(3−), CO₂) stimulates [NAD+ biosynthesis]
- SIAH1 binds KIF22 (stimulated by mitosis; PMID 11146551)
- KIF22 leads to degradation (stimulated by mitosis)
- (CDP-diacylglycerol(2−), myo-inositol) is converted to (cytidine 5'-monophosphate(2−), H⁺, 1-phosphatidyl-1D-myo-inositol(1−)) (catalysed by CDIPT; Rhea 11580; PMID 9407135)
- excitotoxic to neurons -- quinolinate
- Transcription factor regulating mesoderm specification mesoderm segmentation (in zebrafish) -- TBX6
- involved in sperm and egg fusion -- C16orf92 (FIMP1)
- Stress stimulates TAOK2 (PMID 11279118)
- TAOK2 stimulates MAP2K6 (PMID 11279118)
- TAOK2 stimulates MAP2K3 (PMID 11279118)
- IGFBP3 binds TMEM219 (PMID 20353938)
- TMEM219 stimulates CASP8 (PMID 20353938)
- CASP8 stimulates [Apoptosis] (PMID 20353938)
- TP53 stimulates YPEL3 (PMID 19946469, 15556292)
- YPEL3 stimulates [Oncogene Induced Senescence]
- GDPD3 needs Ca²⁺ (PMID 27637550)
- PPP4C binds PPP4R3B:PPP4R3A:Phosphoprotein Phosphatase 4 complex:PPP4R4:PPP4R2:PPP4R1:PPP4R3C:PPP4C complex (PMID 18715871)
- PPP4C binds PPP2CA (PMID 18715871)
- PPP4C binds PPP2CB (PMID 18715871)
- PPP4C binds CCDC6 (PMID 18715871)
- PPP4C binds IGBP1 (PMID 18715871)
- PPP4C binds PPP2R1A (PMID 18715871)
- PPP4C binds PPP2R5D (PMID 18715871)
- PPP4C binds CCT2 (PMID 18715871)
- PPP4C binds CCT3 (PMID 18715871)
- PPP4C binds CCT4 (PMID 18715871)
- PPP4C binds CCT5 (PMID 18715871)
- PPP4C binds CCT6A (PMID 18715871)
- PPP4C binds CCT7 (PMID 18715871)
- ALDOA leads to [Glycolysis and Gluconeogenesis]
- MAPK3 stimulates [MAPK cascade]
- CORO1A binds Actin (PMID 7758584)
- CORO1A leads to [Clathrin-mediated endocytosis]
- HIRIP3 binds Histone (PMID 9710638)
- HIRIP3 binds HIRA (PMID 9710638)
- HIRA leads to [22q11.2 DS pathway]
- INO80E binds INO80 complex (PMID 28847827)
- INO80 complex leads to ([Nucleotide Excision Repair], [DNA Mismatch Repair], [DNA replication]) (PMID 28847827)
- DOC2A binds UNC13B (stimulated by Diacylglycerol; PMID 27526206)
- DOC2A binds UNC13A (stimulated by Diacylglycerol; PMID 27526206)
- UNC13B stimulates [Synaptic vesicle release] (requires Ca²⁺; PMID 27526206)
- UNC13A stimulates [Synaptic vesicle release] (requires Ca²⁺; PMID 27526206)
- (H₂O, 1-hexadecanoyl-sn-glycero-3-phosphocholine) is converted to (choline, 1-palmitoyl-sn-glycerol 3-phosphate(2−), H⁺) (catalysed by GDPD3; Rhea 38975)
- (stearoyl-CoA(4−), sphingosine(1+)) is converted to (coenzyme A(4−), N-octadecanoylsphingosine, H⁺) (catalysed by TLCD3B; Rhea 36691; PMID 12912983, 23275342)
- (H₂O, 1-hexadecanoyl-sn-glycero-3-phosphocholine) is converted to (hexadecanoate, choline alfoscerate, H⁺) (catalysed by GDPD3; Rhea 40435; PMID 27637550)
- KCTD13 deficient mice - synaptic formation - mature spine density in hippocampus -- KCTD13 (PMID 30590535)
- KCTD13 binds PCNA (PMID 11593007)
- PCNA -- [DNA replication]
- (icosanoyl-CoA(4−), sphingosine(1+)) is converted to (coenzyme A(4−), N-icosanoylsphingosine, H⁺) (catalysed by TLCD3B; Rhea 45284; PMID 23275342)
- (1-(1Z-octadecenyl)-sn-glycero-3-phospho- (N-hexadecanoyl)ethanolamine(1−), H₂O) is converted to (palmitoyl ethanolamide, 1-(1Z-octadecenyl)-sn-glycero-3-phosphate(2−), H⁺) (catalysed by GDPD3; Rhea 53184; PMID 27637550)
- (palmitoyl-CoA(4−), sphingosine(1+)) is converted to (coenzyme A(4−), N-hexadecanoylsphingosine, H⁺) (catalysed by TLCD3B; Rhea 36687; PMID 12912983, 23275342, 31916624)
- HDAC3 is converted to HDAC3 (catalysed by PPP4R3B:PPP4R3A:Phosphoprotein Phosphatase 4 complex:PPP4R4:PPP4R2:PPP4R1:PPP4R3C:PPP4C complex; PMID 15805470)
- REL is converted to REL (catalysed by PPP4R3B:PPP4R3A:Phosphoprotein Phosphatase 4 complex:PPP4R4:PPP4R2:PPP4R1:PPP4R3C:PPP4C complex; PMID 9837938)
- (N-arachidonoyl-1-oleoyl-sn- glycero-3-phosphoethanolamine(1−), H₂O) is converted to (1-oleoyl-sn-glycero-3-phosphate(2−), anandamide, H⁺) (catalysed by GDPD3; Rhea 45544; PMID 27637550)
- TRAF6 is converted to TRAF6 (catalysed by PPP4R3B:PPP4R3A:Phosphoprotein Phosphatase 4 complex:PPP4R4:PPP4R2:PPP4R1:PPP4R3C:PPP4C complex; PMID 25134449, 18634786)
- TRAF6 stimulates NFKB1 (PMID 25134449)
- TRAF2 is converted to TRAF2 (catalysed by PPP4R3B:PPP4R3A:Phosphoprotein Phosphatase 4 complex:PPP4R4:PPP4R2:PPP4R1:PPP4R3C:PPP4C complex; PMID 25134449)
- TRAF2 stimulates NFKB1 (PMID 25134449)
- (N,1-dioleoyl-sn-glycero- 3-phosphoethanolamine(1−), H₂O) is converted to (oleoyl ethanolamide, H⁺, 1-oleoyl-sn-glycero-3-phosphate(2−)) (catalysed by GDPD3; Rhea 56460; PMID 27637550)
- β-D-fructofuranose 1,6-bisphosphate(4−) is converted to (D-glyceraldehyde 3-phosphate(2−), glycerone phosphate(2−)) (catalysed by ALDOA; Rhea 14729)
- (N-palmitoyl-1-oleoyl-sn-glycero- 3-phosphoethanolamine(1−), H₂O) is converted to (palmitoyl ethanolamide, 1-oleoyl-sn-glycero-3-phosphate(2−), H⁺) (catalysed by GDPD3; Rhea 53168; PMID 27637550)
- (lysophosphatidylcholine O-16:0/0:0, H₂O) is converted to (1-hexadecyl-sn-glycero-3-phosphate(2−), choline, H⁺) (catalysed by GDPD3; Rhea 41143; PMID 27637550)

Also drawn, without a connecting line: hsa-mir-3680-2

Genes and proteins (73): PARP4, SEZ6L2, KMT2C, TAOK2, CASP8, MSN, PPARG, FIMP1, CCT5, UNC13B, TLCD3B, MAP2K6, TCP1, PAXIP1, HIRIP3, PPP2CB, CCT2, CCT6B, PPP4R3B, TMEM219, EZR, SIAH1, PRRT2, PPP4R3A, NFKB1, ALDOA, PPP2CA, REL, CCT8, HDAC3, PPP4C, CDIPT, CCT7, DOC2A, ZG16, MAP2K3, PTEN, PPP2R1A, CCT6A, BPTF, ASPHD1, HIRA, PCNA, SPN, PPP4R4, PPP2R5D, KMT2D, INO80E, QPRT, TRAF6, MAZ, CCDC6, NR3C1, PPP4R2, CCT4, PPP4R1, C25H16orf54, KIF22, MVP, IGFBP3, ESR1, IGBP1, KCTD13, UNC13A, PPP4R3C, CCT3, TRAF2, CORO1A, TBX6, TP53, YPEL3, GDPD3, MAPK3

Metabolites: cytidine 5'-monophosphate(2−) (ChEBI 60377), H⁺ (ChEBI 15378), nicotinate β-D-ribonucleotide (ChEBI 57502), phthalic acid (CHEBI:29069), stearoyl-CoA(4−) (ChEBI 57394), D-glyceraldehyde 3-phosphate(2−) (ChEBI 59776), Ca²⁺ (CHEBI:29108), sphingosine(1+) (ChEBI 57756), CDP-diacylglycerol(2−) (ChEBI 58332), Diacylglycerol (CHEBI:18035), Sodium molybdate (CHEBI:75215), glycerone phosphate(2−) (ChEBI 57642), 1-phosphatidyl-1D-myo-inositol(1−) (ChEBI 57880), coenzyme A(4−) (ChEBI 57287), diphosphate(3−) (ChEBI 33019), N-octadecanoylsphingosine (ChEBI 72961), quinolinate (CHEBI:29959), myo-inositol (ChEBI 17268), β-D-fructofuranose 1,6-bisphosphate(4−) (ChEBI 32966), CO₂ (CHEBI:16526), 5-phospho-α-D-ribose 1-diphosphate (ChEBI 58017), N-icosanoylsphingosine (ChEBI 72962), N-hexadecanoylsphingosine (ChEBI 72959), icosanoyl-CoA(4−) (ChEBI 57380), palmitoyl-CoA(4−) (ChEBI 57379), hexadecanoate (ChEBI 7896), N-arachidonoyl-1-oleoyl-sn- glycero-3-phosphoethanolamine(1−) (ChEBI 85223), H₂O (ChEBI 15377), palmitoyl ethanolamide (ChEBI 71464), 1-(1Z-octadecenyl)-sn-glycero-3-phospho- (N-hexadecanoyl)ethanolamine(1−) (ChEBI 137009), choline alfoscerate (ChEBI 16870), 1-oleoyl-sn-glycero-3-phosphate(2−) (ChEBI 74544), choline (ChEBI 15354), 1-hexadecanoyl-sn-glycero-3-phosphocholine (ChEBI 72998), 1-palmitoyl-sn-glycerol 3-phosphate(2−) (ChEBI 57518), N,1-dioleoyl-sn-glycero- 3-phosphoethanolamine(1−) (ChEBI 85222), 1-(1Z-octadecenyl)-sn-glycero-3-phosphate(2−) (ChEBI 137017), 1-hexadecyl-sn-glycero-3-phosphate(2−) (ChEBI 77580), N-palmitoyl-1-oleoyl-sn-glycero- 3-phosphoethanolamine(1−) (ChEBI 85217), lysophosphatidylcholine O-16:0/0:0 (ChEBI 64496), oleoyl ethanolamide (ChEBI 71466), anandamide (ChEBI 2700)

Linked pathways: Histone modifications; DNA replication; NAD+ biosynthesis; Nucleotide Excision Repair; Clathrin-mediated endocytosis; Glucocorticoid receptor pathway; Glycolysis and Gluconeogenesis; Apoptosis; DNA Mismatch Repair; Synaptic vesicle release; MAPK cascade; Neurotransmitter release cycle; 22q11.2 DS pathway; Oncogene Induced Senescence
Diagram labels: RNA gene; Vault formation; Chromosome 16: 30,190,593; stress induced cell cycle arrest and apoptosis
Notes on components:
- Chaperonin-containing T-complex: Complex Portal
- SPN: Leukosialin also known as sialophorin or CD43
References:
- Jojima K et al. (2020) Biosynthesis of the anti-lipid-microdomain sphingoid base 4,14-sphingadiene by the ceramide desaturase FADS3. FASEB J. PMID 31916624
- Hu MC et al. (1998) Protein phosphatase X interacts with c-Rel and stimulates c-Rel/nuclear factor kappaB activity. J Biol Chem. PMID 9837938
- Yu Z et al. (2002) PTEN associates with the vault particles in HeLa cells. J Biol Chem. PMID 12177006
- Jordan-Sciutto KL et al. (2000) Fetal Alz-50 clone 1 (FAC1) protein interacts with the Myc-associated zinc finger protein (ZF87/MAZ) and alters its transcriptional activity. Biochemistry. PMID 10727212
- Heminger K et al. (2009) Alterations in gene expression and sensitivity to genotoxic stress following HdmX or Hdm2 knockdown in human tumor cells harboring wild-type p53. Aging (Albany NY). PMID 19946469
- He H et al. (2001) A tumor necrosis factor alpha- and interleukin 6-inducible protein that interacts with the small subunit of DNA polymerase delta and proliferating cell nuclear antigen. Proc Natl Acad Sci U S A. PMID 11593007
- Chen Z et al. (2001) Regulation of stress-responsive mitogen-activated protein (MAP) kinase pathways by TAO2. J Biol Chem. PMID 11279118
- Malik SS et al. (2014) The crystal structure of human quinolinic acid phosphoribosyltransferase in complex with its inhibitor phthalic acid. Proteins. PMID 24038671
- Ingermann AR et al. (2010) Identification of a novel cell death receptor mediating IGFBP-3-induced anti-tumor effects in breast and prostate cancer. J Biol Chem. PMID 20353938
- Kickhoefer VA et al. (1999) The 193-kD vault protein, VPARP, is a novel poly(ADP-ribose) polymerase. J Cell Biol. PMID 10477748
- Fujihara Y et al. (2020) Spermatozoa lacking Fertilization Influencing Membrane Protein (FIMP) fail to fuse with oocytes in mice. Proc Natl Acad Sci U S A. PMID 32295885
- Suzuki K et al. (1995) Molecular cloning of a novel actin-binding protein, p57, with a WD repeat and a leucine zipper motif. FEBS Lett. PMID 7758584
- Fukuoka SI et al. (1998) Characterization and functional expression of the cDNA encoding human brain quinolinate phosphoribosyltransferase. Biochim Biophys Acta. PMID 9473669
- Hosono K et al. (2004) Identification and characterization of a novel gene family YPEL in a wide spectrum of eukaryotic species. Gene. PMID 15556292
- Miyazaki T et al. (2006) Disturbance of cerebellar synaptic maturation in mutant mice lacking BSRPs, a novel brain-specific receptor-like protein family. FEBS Lett. PMID 16814779
- Serrador JM et al. (1998) CD43 interacts with moesin and ezrin and regulates its redistribution to the uropods of T lymphocytes at the cell-cell contacts. Blood. PMID 9616160
- Rahman IA et al. (2016) Calcium-dependent generation of N-acylethanolamines and lysophosphatidic acids by glycerophosphodiesterase GDE7. Biochim Biophys Acta. PMID 27637550
- Gong Z et al. (2009) Accumulation of Pax2 transactivation domain interaction protein (PTIP) at sites of DNA breaks via RNF8-dependent pathway is required for cell survival after DNA damage. J Biol Chem. PMID 19124460
- Lorain S et al. (1998) Core histones and HIRIP3, a novel histone-binding protein, directly interact with WD repeat protein HIRA. Mol Cell Biol. PMID 9710638
- Germani A et al. (2000) SIAH-1 interacts with alpha-tubulin and degrades the kinesin Kid by the proteasome pathway during mitosis. Oncogene. PMID 11146551
- Papandreou A et al. (2020) The expanding spectrum of movement disorders in genetic epilepsies. Dev Med Child Neurol. PMID 31784983
- Poli J et al. (2017) The INO80 remodeller in transcription, replication and repair. Philos Trans R Soc Lond B Biol Sci. PMID 28847827
- Hadweh P et al. (2014) The PP4R1 subunit of protein phosphatase PP4 targets TRAF2 and TRAF6 to mediate inhibition of NF-κB activation. Cell Signal. PMID 25134449
- Ebrahimi-Fakhari D et al. (2015) The evolving spectrum of PRRT2-associated paroxysmal diseases. Brain. PMID 26598493
- Riebeling C et al. (2003) Two mammalian longevity assurance gene (LAG1) family members, trh1 and trh4, regulate dihydroceramide synthesis using different fatty acyl-CoA donors. J Biol Chem. PMID 12912983
- Zhang X et al. (2005) Histone deacetylase 3 (HDAC3) activity is regulated by interaction with protein serine/threonine phosphatase 4. Genes Dev. PMID 15805470
- Chen L et al. (2008) Protein phosphatase 4 negatively regulates LPS cascade by inhibiting ubiquitination of TRAF6. FEBS Lett. PMID 18634786
- Abbondanza C et al. (1998) Interaction of vault particles with estrogen receptor in the MCF-7 breast cancer cell. J Cell Biol. PMID 9628887
- Lykidis A et al. (1997) The role of CDP-diacylglycerol synthetase and phosphatidylinositol synthase activity levels in the regulation of cellular phosphatidylinositol content. J Biol Chem. PMID 9407135
- Zhang Z et al. (2013) PA1 protein, a new competitive decelerator acting at more than one step to impede glucocorticoid receptor-mediated transactivation. J Biol Chem. PMID 23161582
- Windner SE et al. (2012) Fss/Tbx6 is required for central dermomyotome cell fate in zebrafish. Biol Open. PMID 23213474
- Böhme MA et al. (2016) Active zone scaffolds differentially accumulate Unc13 isoforms to tune Ca(2+) channel-vesicle coupling. Nat Neurosci. PMID 27526206
- Liu H et al. (2007) Structural and kinetic characterization of quinolinate phosphoribosyltransferase (hQPRTase) from homo sapiens. J Mol Biol. PMID 17868694
- Arbogast T et al. (2019) Kctd13-deficient mice display short-term memory impairment and sex-dependent genetic interactions. Hum Mol Genet. PMID 30590535
- Yamashita-Sugahara Y et al. (2013) Fam57b (family with sequence similarity 57, member B), a novel peroxisome proliferator-activated receptor γ target gene that regulates adipogenesis through ceramide synthesis. J Biol Chem. PMID 23275342
- Chen GI et al. (2008) PP4R4/KIAA1622 forms a novel stable cytosolic complex with phosphoprotein phosphatase 4. J Biol Chem. PMID 18715871
- Windner SE et al. (2015) Tbx6, Mesp-b and Ripply1 regulate the onset of skeletal myogenesis in zebrafish. Development. PMID 25725067
- Zhou YB et al. (2007) hZG16, a novel human secreted protein expressed in liver, was down-regulated in hepatocellular carcinoma. Biochem Biophys Res Commun. PMID 17307141